Pathway: Inositol phosphate metabolism - Monomorium pharaonis (pharaoh ant)
KEGG pathway mpha00562
Organism: Monomorium pharaonis (pharaoh ant) (Eukaryotes > Animals > Insects > Hymenoptera)
Genes are placed on KEGG's reference pathway by orthology. The organism may not use every step.
Class: Metabolism > Carbohydrate metabolism

## Inositol phosphate metabolism, PI=> PIP2 => Ins(1,4,5)P3 => Ins(1,3,4,5)P4 (module M00130, complete in this genome)
1. 1-Phosphatidyl-D-myo-inositol => 1-Phosphatidyl-1D-myo-inositol 4-phosphate. ATP + 1-Phosphatidyl-D-myo-inositol <=> ADP + 1-Phosphatidyl-1D-myo-inositol 4-phosphate (R03361, EC 2.7.1.67). Catalysed by phosphatidylinositol 4-kinase A: Pi4KIIIalpha (105837191); phosphatidylinositol 4-kinase type 2: Pi4KIIalpha (105832516); phosphatidylinositol 4-kinase B: fwd (105830240).
2. 1-Phosphatidyl-1D-myo-inositol 4-phosphate => 1-Phosphatidyl-D-myo-inositol 4,5-bisphosphate. ATP + 1-Phosphatidyl-1D-myo-inositol 4-phosphate <=> ADP + 1-Phosphatidyl-D-myo-inositol 4,5-bisphosphate (R03469, EC 2.7.1.68). Catalysed by 1-phosphatidylinositol-4-phosphate 5-kinase: PIP5K59B (105830792).
3. 1-Phosphatidyl-D-myo-inositol 4,5-bisphosphate => D-myo-Inositol 1,4,5-trisphosphate. 1-Phosphatidyl-D-myo-inositol 4,5-bisphosphate + H2O <=> D-myo-Inositol 1,4,5-trisphosphate + 1,2-Diacyl-sn-glycerol (R03435, EC 3.1.4.11). Catalysed by phosphatidylinositol phospholipase C, gamma-1: sl (105833149); phosphatidylinositol phospholipase C, beta: Plc21C (105828203), 105830935, 105840064; phosphatidylinositol phospholipase C, epsilon: 105829082.
4. D-myo-Inositol 1,4,5-trisphosphate => 1D-myo-Inositol 1,3,4,5-tetrakisphosphate. ATP + D-myo-Inositol 1,4,5-trisphosphate <=> ADP + 1D-myo-Inositol 1,3,4,5-tetrakisphosphate (R03433, EC 2.7.1.127). Catalysed by 1D-myo-inositol-triphosphate 3-kinase: IP3K1 (105838819).

## Inositol phosphate metabolism, Ins(1,3,4)P3 => phytate (module M00132, complete in this genome)
1. 1D-myo-Inositol 1,3,4-trisphosphate => 1D-myo-Inositol 1,3,4,6-tetrakisphosphate. ATP + 1D-myo-Inositol 1,3,4-trisphosphate <=> ADP + 1D-myo-Inositol 1,3,4,6-tetrakisphosphate (R03429, EC 2.7.1.159). Catalysed by inositol-1,3,4-trisphosphate 5/6-kinase / inositol-tetrakisphosphate 1-kinase: 105840617.
2. 1D-myo-Inositol 1,3,4,6-tetrakisphosphate => 1D-myo-Inositol 1,3,4,5,6-pentakisphosphate. ATP + 1D-myo-Inositol 1,3,4,6-tetrakisphosphate <=> ADP + 1D-myo-Inositol 1,3,4,5,6-pentakisphosphate (R03478, EC 2.7.1.140). Catalysed by inositol-polyphosphate multikinase: 105829000.
3. 1D-myo-Inositol 1,3,4,5,6-pentakisphosphate => Phytic acid. Phytic acid + ADP <=> 1D-myo-Inositol 1,3,4,5,6-pentakisphosphate + ATP (R05202, EC 2.7.1.158). Catalysed by inositol-pentakisphosphate 2-kinase: Ipk1 (105833078).

## Inositol phosphate metabolism, Ins(1,3,4,5)P4 => Ins(1,3,4)P3 => myo-inositol (module M00131, partly present)
1. 1D-myo-Inositol 1,3,4,5-tetrakisphosphate => 1D-myo-Inositol 1,3,4-trisphosphate. 1D-myo-Inositol 1,3,4,5-tetrakisphosphate + H2O <=> 1D-myo-Inositol 1,3,4-trisphosphate + Orthophosphate (R03430, EC 3.1.3.56). Catalysed by inositol polyphosphate 5-phosphatase INPP5A: 5PtaseI (105837420); inositol polyphosphate 5-phosphatase INPP5J/K: 105837470.
2. 1D-myo-Inositol 1,3,4-trisphosphate => D-myo-Inositol 3,4-bisphosphate. 1D-myo-Inositol 1,3,4-trisphosphate + H2O <=> D-myo-Inositol 3,4-bisphosphate + Orthophosphate (R03427, EC 3.1.3.57). Catalysed by inositol polyphosphate 1-phosphatase: Ipp (105830074).
3. D-myo-Inositol 3,4-bisphosphate => 1D-myo-Inositol 3-phosphate. Reaction R04372. No gene is listed for this step.
4. 1D-myo-Inositol 3-phosphate => myo-Inositol. 1D-myo-Inositol 3-phosphate + H2O <=> myo-Inositol + Orthophosphate (R01187, EC 3.1.3.25). Catalysed by myo-inositol-1(or 4)-monophosphatase: 105831043, 105836732, 105836733, 105836734.

## Further reactions
* 1-Phosphatidyl-D-myo-inositol => Inositol 1-phosphate. 1-Phosphatidyl-D-myo-inositol + H2O <=> Inositol 1-phosphate + 1,2-Diacyl-sn-glycerol (R03332, EC 3.1.4.11). Catalysed by phosphatidylinositol phospholipase C, gamma-1: sl; phosphatidylinositol phospholipase C, beta: Plc21C, 105830935, 105840064; phosphatidylinositol phospholipase C, epsilon: 105829082.
* Inositol 1-phosphate => myo-Inositol. Inositol 1-phosphate + H2O <=> myo-Inositol + Orthophosphate (R01185, EC 3.1.3.25). Catalysed by myo-inositol-1(or 4)-monophosphatase: 105831043, 105836732, 105836733, 105836734.
* myo-Inositol <=> 2,4,6/3,5-Pentahydroxycyclohexanone. myo-Inositol + NAD+ <=> 2,4,6/3,5-Pentahydroxycyclohexanone + NADH + H+ (R01183, EC 1.1.1.18). Catalysed by myo-inositol 2-dehydrogenase / D-chiro-inositol 1-dehydrogenase: 105834508.
* 3-Oxopropanoate => Acetyl-CoA. 3-Oxopropanoate + CoA + NAD+ <=> Acetyl-CoA + CO2 + NADH + H+ (R00705, EC 1.2.1.18, 1.2.1.27). Catalysed by malonate-semialdehyde dehydrogenase (acetylating) / methylmalonate-semialdehyde dehydrogenase: 105830679.
* 3-Oxopropanoate => Acetyl-CoA. 3-Oxopropanoate + CoA + NADP+ <=> Acetyl-CoA + CO2 + NADPH + H+ (R00706, EC 1.2.1.18). Catalysed by malonate-semialdehyde dehydrogenase (acetylating) / methylmalonate-semialdehyde dehydrogenase: 105830679.
* Glycerone phosphate => D-Glyceraldehyde 3-phosphate. D-Glyceraldehyde 3-phosphate <=> Glycerone phosphate (R01015, EC 5.3.1.1). Catalysed by triosephosphate isomerase (TIM): Tpi (105835249).
* myo-Inositol => D-Glucuronate. myo-Inositol + Oxygen <=> D-Glucuronate + H2O (R01184, EC 1.13.99.1). Catalysed by inositol oxygenase: Miox (105832069).
* myo-Inositol => 1-Phosphatidyl-D-myo-inositol. CDP-diacylglycerol + myo-Inositol <=> CMP + 1-Phosphatidyl-D-myo-inositol (R01802, EC 2.7.8.11). Catalysed by CDP-diacylglycerol--inositol 3-phosphatidyltransferase: Pis (105840568).
* 1-Phosphatidyl-D-myo-inositol => 1-Phosphatidyl-1D-myo-inositol 3-phosphate. ATP + 1-Phosphatidyl-D-myo-inositol <=> ADP + 1-Phosphatidyl-1D-myo-inositol 3-phosphate (R03362, EC 2.7.1.137, 2.7.1.154). Catalysed by phosphatidylinositol 3-kinase: Pi3K59F (105829108); phosphatidylinositol-4-phosphate 3-kinase: Pi3K68D (105829544).
* 1-Phosphatidyl-1D-myo-inositol 3-phosphate => 1-Phosphatidyl-D-myo-inositol. 1-Phosphatidyl-1D-myo-inositol 3-phosphate + H2O <=> 1-Phosphatidyl-D-myo-inositol + Orthophosphate (R03363, EC 3.1.3.67). Catalysed by phosphatidylinositol-3,4,5-trisphosphate 3-phosphatase and dual-specificity protein phosphatase PTEN: Pten (105835031).
* Phosphatidylinositol-3,4,5-trisphosphate => 1-Phosphatidyl-D-myo-inositol 4,5-bisphosphate. Phosphatidylinositol-3,4,5-trisphosphate + H2O <=> 1-Phosphatidyl-D-myo-inositol 4,5-bisphosphate + Orthophosphate (R04513, EC 3.1.3.67). Catalysed by phosphatidylinositol-3,4,5-trisphosphate 3-phosphatase and dual-specificity protein phosphatase PTEN: Pten.
* 1-Phosphatidyl-D-myo-inositol 4,5-bisphosphate => 1-Phosphatidyl-1D-myo-inositol 4-phosphate. 1-Phosphatidyl-D-myo-inositol 4,5-bisphosphate + H2O <=> 1-Phosphatidyl-1D-myo-inositol 4-phosphate + Orthophosphate (R04404, EC 3.1.3.36). Catalysed by inositol polyphosphate 5-phosphatase INPP5B/F: Ocrl (105828885); inositol polyphosphate 5-phosphatase INPP5E: INPP5E (105833739); synaptojanin: Synj (105835932).
* 1-Phosphatidyl-1D-myo-inositol 4-phosphate => 1-Phosphatidyl-1D-myo-inositol 3,4-bisphosphate. ATP + 1-Phosphatidyl-1D-myo-inositol 4-phosphate <=> ADP + 1-Phosphatidyl-1D-myo-inositol 3,4-bisphosphate (R05795, EC 2.7.1.154). Catalysed by phosphatidylinositol-4-phosphate 3-kinase: Pi3K68D.
* 1-Phosphatidyl-1D-myo-inositol 3-phosphate => 1-Phosphatidyl-1D-myo-inositol 3,5-bisphosphate. ATP + 1-Phosphatidyl-1D-myo-inositol 3-phosphate <=> ADP + 1-Phosphatidyl-1D-myo-inositol 3,5-bisphosphate (R05802, EC 2.7.1.150). Catalysed by 1-phosphatidylinositol-3-phosphate 5-kinase: fab1 (105838418).
* 1-Phosphatidyl-1D-myo-inositol 3,5-bisphosphate => 1-Phosphatidyl-1D-myo-inositol 5-phosphate. 1-Phosphatidyl-1D-myo-inositol 3,5-bisphosphate + H2O <=> 1-Phosphatidyl-1D-myo-inositol 5-phosphate + Orthophosphate (R10928, EC 3.1.3.95). Catalysed by myotubularin-related protein 1/2: mtm (105840045); myotubularin-related protein 3/4: 105831889; myotubularin-related protein 6/7/8: Mtmr6 (105835513); myotubularin-related protein 14: EDTP (105834376).
* 1-Phosphatidyl-1D-myo-inositol 5-phosphate => 1-Phosphatidyl-D-myo-inositol 4,5-bisphosphate. ATP + 1-Phosphatidyl-1D-myo-inositol 5-phosphate <=> ADP + 1-Phosphatidyl-D-myo-inositol 4,5-bisphosphate (R05803, EC 2.7.1.149). Catalysed by 1-phosphatidylinositol-5-phosphate 4-kinase: PIP4K (105837822).
* 1-Phosphatidyl-D-myo-inositol 4,5-bisphosphate => Phosphatidylinositol-3,4,5-trisphosphate. ATP + 1-Phosphatidyl-D-myo-inositol 4,5-bisphosphate <=> ADP + Phosphatidylinositol-3,4,5-trisphosphate (R04545, EC 2.7.1.153). Catalysed by phosphatidylinositol-4,5-bisphosphate 3-kinase catalytic subunit alpha/beta/delta: Pi3K92E (105830851).
* Phosphatidylinositol-3,4,5-trisphosphate => 1-Phosphatidyl-1D-myo-inositol 3,4-bisphosphate. Phosphatidylinositol-3,4,5-trisphosphate + H2O <=> 1-Phosphatidyl-1D-myo-inositol 3,4-bisphosphate + Orthophosphate (R09827, EC 3.1.3.36). Catalysed by inositol polyphosphate 5-phosphatase INPP5B/F: Ocrl; inositol polyphosphate 5-phosphatase INPP5E: INPP5E; synaptojanin: Synj.
* 1-Phosphatidyl-1D-myo-inositol 3,5-bisphosphate => 1-Phosphatidyl-1D-myo-inositol 3-phosphate. 1-Phosphatidyl-1D-myo-inositol 3,5-bisphosphate + H2O <=> 1-Phosphatidyl-1D-myo-inositol 3-phosphate + Orthophosphate (R12124, EC 3.1.3.-). Catalysed by phosphatidylinositol 3,5-bisphosphate 5-phosphatase: FIG4 (105836056), 118644210.
* 1-Phosphatidyl-1D-myo-inositol 4-phosphate => 1-Phosphatidyl-D-myo-inositol. 1-Phosphatidyl-1D-myo-inositol 4-phosphate + H2O <=> 1-Phosphatidyl-D-myo-inositol + Orthophosphate (R11680, EC 3.1.3.-). Catalysed by phosphatidylinositol 4-phosphatase: 105835144, 118648104; phosphatidylinositol 4-phosphatase: sp3 (105831755).
* D-myo-Inositol 1,4,5-trisphosphate => 1D-myo-Inositol 1,4-bisphosphate. D-myo-Inositol 1,4,5-trisphosphate + H2O <=> 1D-myo-Inositol 1,4-bisphosphate + Orthophosphate (R03394, EC 3.1.3.56). Catalysed by inositol polyphosphate 5-phosphatase INPP5A: 5PtaseI; inositol polyphosphate 5-phosphatase INPP5J/K: 105837470.
* 1D-myo-Inositol 1,4-bisphosphate => myo-Inositol 4-phosphate. 1D-myo-Inositol 1,4-bisphosphate + H2O <=> myo-Inositol 4-phosphate + Orthophosphate (R03393, EC 3.1.3.57). Catalysed by inositol polyphosphate 1-phosphatase: Ipp.
* myo-Inositol 4-phosphate => myo-Inositol. myo-Inositol 4-phosphate + H2O <=> myo-Inositol + Orthophosphate (R01186, EC 3.1.3.25). Catalysed by myo-inositol-1(or 4)-monophosphatase: 105831043, 105836732, 105836733, 105836734.
* D-myo-Inositol 1,4,5-trisphosphate => 1D-myo-Inositol 1,4,5,6-tetrakisphosphate. ATP + D-myo-Inositol 1,4,5-trisphosphate <=> ADP + 1D-myo-Inositol 1,4,5,6-tetrakisphosphate (R05800, EC 2.7.1.151). Catalysed by inositol-polyphosphate multikinase: 105829000.
* 1D-myo-Inositol 1,4,5,6-tetrakisphosphate => 1D-myo-Inositol 1,3,4,5,6-pentakisphosphate. ATP + 1D-myo-Inositol 1,4,5,6-tetrakisphosphate <=> ADP + 1D-myo-Inositol 1,3,4,5,6-pentakisphosphate (R05801, EC 2.7.1.151). Catalysed by inositol-polyphosphate multikinase: 105829000.
* 1D-myo-Inositol 1,3,4,5-tetrakisphosphate => D-myo-Inositol 1,4,5-trisphosphate. 1D-myo-Inositol 1,3,4,5-tetrakisphosphate + H2O <=> D-myo-Inositol 1,4,5-trisphosphate + Orthophosphate (R03434, EC 3.1.3.62). Catalysed by multiple inositol-polyphosphate phosphatase / 2,3-bisphosphoglycerate 3-phosphatase: 105834959, 105836913, 105836918, 105836920.
* 1D-myo-Inositol 1,3,4-trisphosphate => 1D-myo-Inositol 1,3,4,5-tetrakisphosphate. ATP + 1D-myo-Inositol 1,3,4-trisphosphate <=> ADP + 1D-myo-Inositol 1,3,4,5-tetrakisphosphate (R03428, EC 2.7.1.159). Catalysed by inositol-1,3,4-trisphosphate 5/6-kinase / inositol-tetrakisphosphate 1-kinase: 105840617.
* Phytic acid => 1-Diphosinositol pentakisphosphate. ATP + Phytic acid <=> ADP + 1-Diphosinositol pentakisphosphate (R05799, EC 2.7.4.24). Catalysed by inositol-hexakisphosphate/diphosphoinositol-pentakisphosphate 1-kinase: l(1)G0196 (105831428).
* 5-PP-InsP5 => 1D-myo-Inositol 1,5-bis(diphosphate) 2,3,4,6-tetrakisphosphate. ATP + 5-PP-InsP5 <=> ADP + 1D-myo-Inositol 1,5-bis(diphosphate) 2,3,4,6-tetrakisphosphate (R08964, EC 2.7.4.24). Catalysed by inositol-hexakisphosphate/diphosphoinositol-pentakisphosphate 1-kinase: l(1)G0196.
* 1D-myo-Inositol 3,4,5,6-tetrakisphosphate <=> 1D-myo-Inositol 1,3,4,5,6-pentakisphosphate. ATP + 1D-myo-Inositol 3,4,5,6-tetrakisphosphate <=> ADP + 1D-myo-Inositol 1,3,4,5,6-pentakisphosphate (R03479, EC 2.7.1.134). Catalysed by inositol-1,3,4-trisphosphate 5/6-kinase / inositol-tetrakisphosphate 1-kinase: 105840617.
* D-Glucose 6-phosphate <=> 1D-myo-Inositol 3-phosphate (R07324, EC 5.5.1.4). Catalysed by myo-inositol-1-phosphate synthase: Inos (105830748).
* 1D-chiro-Inositol <=> 1-Keto-D-chiro-inositol. 1D-chiro-Inositol + NAD+ <=> 1-Keto-D-chiro-inositol + NADH + H+ (R09951, EC 1.1.1.369). Catalysed by myo-inositol 2-dehydrogenase / D-chiro-inositol 1-dehydrogenase: 105834508.

## Modules complete in this genome
* Inositol phosphate metabolism, PI=> PIP2 => Ins(1,4,5)P3 => Ins(1,3,4,5)P4 (M00130)
* Inositol phosphate metabolism, Ins(1,3,4)P3 => phytate (M00132)
